iTO977_v1.00_raven (YeastsModels): Alternate Carbon Metabolism
Organism: Saccharomyces cerevisiae S288C
7 reactions.

- D-arabinose + NAD(+) => D-arabinono-1,4-lactone + NADH in the cytoplasm. D-arabinose 1-dehydrogenase (NAD), no gene assigned.
- (R,R)-2,3-Butanediol + NAD(+) => (R)-Acetoin + NADH in the cytoplasm. (R,R)-butanediol dehydrogenase, no gene assigned.
- UDPglucose => 1,6-beta-D-Glucan + UDP in the cytoplasm. 1,6-beta-glucan synthase, no gene assigned.
- D-lactate [cytoplasm] + 2 ferricytochrome c [mitochondrion] => pyruvate [cytoplasm] + 2 H(+) [mitochondrion] + 2 ferrocytochrome c [mitochondrion]. (R)-Lactate:ferricytochrome-c 2-oxidoreductase (EC 1.1.2.4), no gene assigned.
- Pectin <=> D-Galacturonate in the extracellular. Endopolygalacturonase (extracellular), no gene assigned.
- glycogen => D-Glucose in the cytoplasm. glucan 1,4-alpha-glucosidase, no gene assigned.
- NADPH + methylglyoxal => L-Lactaldehyde + NADP(+) in the cytoplasm. L-Lactaldehyde:NADP+ 1-oxidoreductase, no gene assigned.